Regulon: Araip.187W4 targets (part 2 of 2)
Species: Arachis ipaensis
Database: PlantRegMap
Method: promoter motif matches that lie in conserved elements or pass the FunTFBS conservation filter

Targets with a motif in a conserved element, continued:
Araip.IGG5L, Araip.ZV06F, Araip.76H2I, Araip.E8X3Y, Araip.C3T19, Araip.Z17SR, Araip.7N70L, Araip.UMP2F, Araip.9JG3Y, Araip.LY8H2, Araip.3V6WV, Araip.7WV1U, Araip.H8LGQ, Araip.KX93R, Araip.A7PL1, Araip.9P9CN, Araip.61T02, Araip.53MMF, Araip.X6HEP, Araip.N87HP, Araip.86BSW, Araip.U752E, Araip.LW9GQ, Araip.34D6V, Araip.FQ02Y,
Araip.V48DY, Araip.GBD9V, Araip.JG1MS, Araip.D6WDG, Araip.FL5IN, Araip.61FFX, Araip.X169F, Araip.V4EB8, Araip.DK2ZH, Araip.Y7ENC, Araip.QKC0U, Araip.U7Z2K, Araip.4H12E, Araip.50RQX, Araip.ES7KC, Araip.2D5JR, Araip.S5ADV, Araip.K97LY, Araip.M00I0, Araip.5S0ML, Araip.YPK5N, Araip.95ZZJ, Araip.15EF2, Araip.X7Z10, Araip.9B59M,
Araip.E96P9, Araip.S2J45, Araip.UX456, Araip.3280G, Araip.H1W3S, Araip.Z1EXY, Araip.63Z6H, Araip.E8531, Araip.ZUI4X, Araip.T656T, Araip.TUQ2Y, Araip.V284D, Araip.B05YD, Araip.T41UH, Araip.79EXV, Araip.GX2KE, Araip.6ZZ85, Araip.CW9M8, Araip.S7427, Araip.P3X4Z, Araip.QZU8U, Araip.K79DU, Araip.W3QU4, Araip.VU7DU, Araip.14HTV,
Araip.7NH9Q, Araip.BVD0S, Araip.56MFZ, Araip.3H4YH, Araip.WG870, Araip.0BF56, Araip.Y1FTM, Araip.G4AXZ, Araip.H4HX0, Araip.LNG41, Araip.14358, Araip.RXY4E, Araip.FJE3M, Araip.L5QLD, Araip.R56T8, Araip.05XM7, Araip.B5SY3, Araip.4L2RH, Araip.4D2JT, Araip.J1S7B, Araip.NV83U, Araip.PHK2E, Araip.V6R80, Araip.927V1, Araip.H3Z4B,
Araip.YK7C2, Araip.M7RY3, Araip.CER5U, Araip.0E25I, Araip.1C4CW, Araip.43DCR, Araip.8E005, Araip.ND5LY, Araip.66S40, Araip.65N5L, Araip.E1EX9, Araip.HSZ5V, Araip.GS771, Araip.G0MKK, Araip.PM7B4, Araip.8EA7I, Araip.V3GZS, Araip.Z05ZQ, Araip.Q5FBC, Araip.021C3, Araip.KAR07, Araip.MJU6Y, Araip.LZ3BL, Araip.K5XLT, Araip.YC4WI,
Araip.0D136, Araip.68UDD, Araip.VEE1C, Araip.A70P4, Araip.52Z96, Araip.A9HUB, Araip.435DT, Araip.B5ME0, Araip.LN2YF, Araip.3X7Z2, Araip.R70ID, Araip.02H3W, Araip.92DBM, Araip.V0G3S, Araip.12HCH, Araip.489C1, Araip.SKR9D, Araip.ESP4F, Araip.8M6IT, Araip.AGI4M, Araip.1D73M, Araip.F5ZQ4, Araip.Q2R8P, Araip.KH29R, Araip.Q806M,
Araip.SH208, Araip.QM7IV, Araip.P60YZ, Araip.H0FRD, Araip.U15G0, Araip.18QQE, Araip.M15ST, Araip.N7K0Q, Araip.SKG82, Araip.W3TWU, Araip.9U0EZ, Araip.B8XSH, Araip.RQ5UA, Araip.01ZK6, Araip.A0SAY, Araip.G5SR2, Araip.U701X, Araip.9D6D7, Araip.IW1QB, Araip.N2HP9, Araip.M32YC, Araip.QJ6DW, Araip.63JS7, Araip.Q67PW, Araip.D7MXM,
Araip.D92AK, Araip.0U8TC, Araip.WDG41, Araip.7I55R, Araip.32F9I, Araip.D6Q60, Araip.BVW1D, Araip.8AS8B, Araip.U3PSH, Araip.SMP1A, Araip.B5PZL, Araip.FGD23, Araip.T3S70, Araip.HJ4HS, Araip.2QM99, Araip.K34KC, Araip.G1IUV, Araip.QJ34P, Araip.1S998, Araip.C70HN, Araip.HIJ9F, Araip.LZX9U, Araip.8R261, Araip.PE0QG, Araip.WP8Q7,
Araip.534N7, Araip.U451Y, Araip.CT12L, Araip.J0010, Araip.M268M, Araip.818VB, Araip.ZTR01, Araip.9W9E2, Araip.40NG2, Araip.R8J7P, Araip.Z2QGK, Araip.Y64TL, Araip.1TK9C, Araip.X6HKJ, Araip.QF21H, Araip.8U5LD, Araip.41I3N, Araip.U5ESS, Araip.T69DJ, Araip.82DPQ, Araip.K6QDQ, Araip.PVK8S, Araip.132QM, Araip.X982Z, Araip.H39JI,
Araip.7W4LM, Araip.U3N1B, Araip.L4FI7, Araip.26UZY, Araip.23JXT, Araip.64B38, Araip.H3Y0N, Araip.INZ27, Araip.E7V5R, Araip.2JH3B, Araip.N48H8, Araip.M9H9S, Araip.F9LQZ, Araip.N2CZD, Araip.JFB12, Araip.LH5JH, Araip.02LQ0, Araip.HKY3P, Araip.B9W5M, Araip.0CI34, Araip.G58YB, Araip.W7WHZ, Araip.LW1G4, Araip.RP4NC, Araip.M09AM,
Araip.NVY07, Araip.VU1G7, Araip.JR7JD, Araip.RV6K5, Araip.9J8TJ, Araip.BI7J8, Araip.L2IUK, Araip.L3ABZ, Araip.KB8Y3, Araip.N2G96, Araip.9A02E, Araip.S2IXN, Araip.JI6RK, Araip.XEB47, Araip.KU01P, Araip.DM6MI, Araip.CH27Q, Araip.9A55W, Araip.X1JEV, Araip.Q86DK, Araip.TB731, Araip.Z0YP1, Araip.10W50, Araip.2U0H9, Araip.MD47V,
Araip.K4TAP, Araip.4ID47, Araip.8GW84, Araip.0MK02, Araip.K3KGD, Araip.KDH9N, Araip.N0NQI, Araip.E7R80, Araip.H5UA4, Araip.N8W87, Araip.EHI93, Araip.9DU11, Araip.AR8PA, Araip.PK50H, Araip.7L1DI, Araip.9C5SU, Araip.B6USA, Araip.VLF9V, Araip.WRE4D, Araip.9Q80L, Araip.NH9ZF, Araip.KI0JS, Araip.29BR9, Araip.IDJ8V, Araip.YT9BF,
Araip.W3BZX, Araip.0RR55, Araip.R36GC, Araip.YPX45, Araip.N4LT7, Araip.2V2JU, Araip.X6TNY, Araip.0E20A, Araip.TPJ9B, Araip.2JP01, Araip.DK9DJ, Araip.WR84Y, Araip.CAF5B, Araip.4Y8RE, Araip.BT1IV, Araip.L9HT2, Araip.U5NKT, Araip.9M4C5, Araip.LTI7M, Araip.54KHI, Araip.T2GD9, Araip.3L2I8, Araip.N5HRY, Araip.RV6IE, Araip.70T8A,
Araip.W1INL, Araip.1XA3H, Araip.88WV2, Araip.X7ILV, Araip.E2CSQ, Araip.N79HS, Araip.LY4YJ, Araip.P55C3, Araip.554QA, Araip.2A9YP, Araip.NNJ4A, Araip.AQ014, Araip.2P7BE, Araip.A0AQ3, Araip.Z702R, Araip.Z7CRI, Araip.9S80S, Araip.KUG1C, Araip.SLV3H, Araip.11A9H, Araip.HVG2P, Araip.24AK5, Araip.LY5JJ, Araip.Y3GD9, Araip.W2QM3,
Araip.BB8VK, Araip.U00Z9, Araip.B8M0L, Araip.GV0DY, Araip.ANU1V, Araip.BRX9E, Araip.6PJ2Z, Araip.IDR0H, Araip.J3RM3, Araip.C7RM4, Araip.V75FF, Araip.YZ3PK, Araip.T47GF, Araip.AAW1J, Araip.7G11P, Araip.X9ZVN, Araip.I42G5, Araip.LMI31, Araip.PU5EV, Araip.W43MJ, Araip.DJ6EE, Araip.D83BQ, Araip.03Q00, Araip.VS29P, Araip.210SZ,
Araip.DP5PZ, Araip.P89J0, Araip.B6AEB, Araip.LC7HI, Araip.BV8FB, Araip.QQ6RN, Araip.09U9X, Araip.T1WWY, Araip.76E63, Araip.7C9NC, Araip.84GTS, Araip.8A8CL, Araip.BF05V, Araip.P152R, Araip.HEW13, Araip.GF19C, Araip.PKN8E, Araip.A1U57, Araip.9P4NA, Araip.W3HRA, Araip.1VS6J, Araip.13VTA, Araip.SC86L, Araip.X5BXA, Araip.53GZ7,
Araip.N2UTX, Araip.H235T, Araip.RRZ48, Araip.RFA35, Araip.35A20, Araip.U0RGK, Araip.KC5UM, Araip.1626V, Araip.7J8JT, Araip.E1GNI, Araip.Q9BA1, Araip.2SE5Z, Araip.67QKV, Araip.F3YQ6, Araip.EVL3M, Araip.II40B, Araip.RB18C, Araip.V9ZNY, Araip.19KXY, Araip.RQN0M, Araip.U82F4, Araip.Y2HKR, Araip.6L5X2, Araip.14NBL, Araip.PA52F,
Araip.CV7HW, Araip.W48PV, Araip.LC3XS, Araip.9UR48, Araip.KLZ0I, Araip.Q4X0U, Araip.XT8EM, Araip.YLS1F, Araip.S0PAC, Araip.B817E, Araip.X2J58, Araip.93QX9, Araip.Q4PPE, Araip.0178A, Araip.AEB78, Araip.F8I62, Araip.J8YSH, Araip.SXW5Q, Araip.M6QF5, Araip.UJT36, Araip.1Z7ZW, Araip.R8LNG, Araip.NTD4F, Araip.FC5PA, Araip.Q5JGE,
Araip.MB0R5, Araip.2J5XB, Araip.3NN3F, Araip.LQ8RU, Araip.VL7Z8, Araip.Q9T7T, Araip.AX1YB, Araip.T541N, Araip.741WX, Araip.9208M, Araip.E9XAH, Araip.WAG44, Araip.JY779, Araip.FW7GM, Araip.ZKI33, Araip.4908S, Araip.5Q91Q, Araip.ZJ1XI, Araip.U92GW, Araip.Q52B0, Araip.Q4HT6, Araip.Q896X, Araip.1CM43, Araip.PWK81, Araip.Q8T53,
Araip.70GXY, Araip.YH2FD, Araip.908FR, Araip.6PA6C, Araip.D9BED, Araip.L85CE, Araip.93FH8, Araip.U7MDV, Araip.SS0WT, Araip.2404G, Araip.81Q5V, Araip.E2KK4, Araip.K73PR, Araip.V8WVD, Araip.3YS8U, Araip.560IW, Araip.SB6JF, Araip.BM48K, Araip.8XX1S, Araip.WF0M2, Araip.GL0XQ, Araip.DJ263, Araip.46VB5, Araip.7A02D, Araip.GND3E,
Araip.E5PIG, Araip.R8M5X, Araip.27NWE, Araip.6AB1Y, Araip.I1MTG, Araip.8ER40, Araip.ASZ2S, Araip.U14XR, Araip.TY4ZB, Araip.2C4GY, Araip.G1LAC, Araip.G4BMM, Araip.ANY9A, Araip.3F77H, Araip.64YQQ, Araip.R3ZJG, Araip.FGF62, Araip.CF810, Araip.CV94V, Araip.G0DUZ, Araip.4JZ1Y, Araip.0B1IX, Araip.GGM4B, Araip.V4DDW, Araip.22BPB,
Araip.II1EI, Araip.IV0J9, Araip.562HR, Araip.A2PE6, Araip.XU6JM, Araip.Q0183, Araip.F4E59, Araip.C397D, Araip.BN3HZ, Araip.74RKK, Araip.LF0TY, Araip.E5STG, Araip.2Z1C1, Araip.IU0JV, Araip.N90RH, Araip.YW7EE, Araip.U2S9Q, Araip.BVD21, Araip.GXP3N, Araip.YT0BK, Araip.29PU4, Araip.QHS45, Araip.X0LRL, Araip.CG9IF, Araip.054KN,
Araip.M8XLR, Araip.ZZ0CE, Araip.M0N7G, Araip.XI1AM, Araip.VJB81, Araip.59L2B, Araip.UHC92, Araip.FI0I1, Araip.VV59Z, Araip.G2FC5, Araip.PF9C2, Araip.9H8RU, Araip.HD6HE, Araip.PG50R, Araip.IVV13, Araip.I7BYB, Araip.9X99T, Araip.0C3W7, Araip.8S4J1, Araip.54XF5, Araip.41G2G, Araip.F8CZF, Araip.7RH7Y, Araip.V1KHR, Araip.N53HM,
Araip.MR09D, Araip.YF1BG, Araip.5Z0QI, Araip.Y6QH4, Araip.E0ZL3, Araip.YBJ1A, Araip.2IF8M, Araip.C3PGN, Araip.TH8CG, Araip.290GK, Araip.JH923, Araip.DLB4P, Araip.XW90E, Araip.KV06V, Araip.78T3Z, Araip.PNR1L, Araip.73NN3, Araip.4DP2E, Araip.J4V1E, Araip.J7VJJ, Araip.TUV2T, Araip.MT85H, Araip.VU14U, Araip.5HP4H, Araip.738JR,
Araip.K8MF5, Araip.TU4HL, Araip.QH648, Araip.7W420, Araip.S7GMF, Araip.D6RPU, Araip.BEV83, Araip.4E6MH, Araip.9H5ME, Araip.93JWP, Araip.4M085, Araip.W5IYZ, Araip.P2WD5, Araip.TJ3I8, Araip.JMT0Y, Araip.U1NLD, Araip.Q7NLU, Araip.RP1HV, Araip.7AB98, Araip.V8FQ3, Araip.569K3, Araip.3FP24, Araip.L3XV2, Araip.XW0NB, Araip.E51LL,
Araip.QR5SQ, Araip.DM9S9, Araip.3R3Y2, Araip.KRJ6V, Araip.L8J5G, Araip.I113W, Araip.DA59X, Araip.EW3AB, Araip.FC81I, Araip.2IL47, Araip.E028Y, Araip.06TYZ, Araip.J2UGU, Araip.42ZS4, Araip.32AS0, Araip.59PUH, Araip.M0I7V, Araip.QC6BH, Araip.VI4I7, Araip.W0R6D, Araip.B4VYR, Araip.A1DLA, Araip.I45UH, Araip.BJU74, Araip.1MS7W,
Araip.2BE6W, Araip.S43AV, Araip.G33UP, Araip.83Z1E, Araip.1D0VV, Araip.AV277, Araip.B0RQS, Araip.V8EYC, Araip.ILM7Y, Araip.SHT3U, Araip.EM9HZ, Araip.WW4BP, Araip.9MS4W, Araip.H9MP3, Araip.GRD30, Araip.FDN2A, Araip.69UD7, Araip.EFJ61, Araip.P4HZD, Araip.NMI7G, Araip.T0P1U, Araip.UB7EK, Araip.9AS7M, Araip.8L8DB, Araip.RB49F,
Araip.A16RM, Araip.N6QX9, Araip.VG0H6, Araip.962IF, Araip.UGC3H, Araip.RAH0W, Araip.5I12R, Araip.R7T2B, Araip.K461S, Araip.TP226, Araip.VN0JI, Araip.R9EZV, Araip.8FU6T, Araip.LFE55, Araip.47948, Araip.M6JV5, Araip.AZ3ZL, Araip.MMA9E, Araip.8M10I, Araip.FFR9F, Araip.PDS2Q, Araip.DNR0H, Araip.KM0ZG, Araip.211V1, Araip.6ZF0E,
Araip.BVK02, Araip.Q9TXX, Araip.T6WQQ, Araip.CSV1L, Araip.K4U0Q, Araip.7G4BN, Araip.L5UFI, Araip.SV39M, Araip.NX83U, Araip.H5I9V, Araip.QJS08, Araip.01KW3, Araip.7827F, Araip.PUF1R, Araip.659LA, Araip.BR3MH, Araip.SVY57, Araip.0D7B5, Araip.GE4AU, Araip.PB4HL, Araip.92BTQ, Araip.NS0VF, Araip.S5E2W, Araip.AYT0G, Araip.9WV22,
Araip.U66WT, Araip.TB7SW, Araip.ZI7LB, Araip.V9S7Z, Araip.JTV7J, Araip.I7WTL, Araip.PK1J3, Araip.618IQ, Araip.P3GYJ, Araip.8Q1EL, Araip.QW087, Araip.8074I, Araip.284JW, Araip.X7VQF, Araip.1Y2TY, Araip.J1DDL, Araip.8L8QE, Araip.47VBZ, Araip.6B4JS, Araip.6W578, Araip.D6G4F, Araip.95AUD, Araip.Q5TN5, Araip.E5ASS, Araip.FB3KF,
Araip.YL8HA, Araip.9G3HN, Araip.EQB9T, Araip.6QX3D, Araip.CIA8W, Araip.6098Q, Araip.R6PR2, Araip.M6NPA, Araip.5GM3X, Araip.160V1, Araip.8QE72, Araip.B3L5C, Araip.A1J22, Araip.750AI, Araip.T40FV, Araip.V3I23, Araip.3BY9G, Araip.JJ8XP, Araip.TQ279, Araip.750HF, Araip.0T8DC, Araip.3GT2G, Araip.1U97H, Araip.SE9XW, Araip.D55LI,
Araip.JFJ1E, Araip.VVI3Z, Araip.5MF6L, Araip.L5RT4, Araip.VC2I3, Araip.HIP50, Araip.PDH4D, Araip.L6IUS, Araip.7XL5W, Araip.C7CJL, Araip.U2EM6, Araip.79PKL, Araip.1U1PJ, Araip.ME04K, Araip.M6UH7, Araip.KA17U, Araip.IU5QT, Araip.LGP57, Araip.MHN7G, Araip.U70G7, Araip.QQN2T, Araip.E490N, Araip.GXP3H, Araip.2GE5T, Araip.PG5E1,
Araip.LVU2P, Araip.U5SDE, Araip.LW83W, Araip.C2J94, Araip.DTX37, Araip.LU4T9, Araip.AJ99C, Araip.9PT7E, Araip.M15X7, Araip.76I4T, Araip.T0JCM, Araip.6AS3G, Araip.61NRP, Araip.VB5GM, Araip.AI1YK, Araip.E5CV0, Araip.BC51L, Araip.MA4PK, Araip.NCD97, Araip.FZQ92, Araip.01RC7, Araip.8PW0Z, Araip.3FA1A, Araip.S7U5R, Araip.2R8F4,
Araip.X599V, Araip.CFV17, Araip.PVK7D, Araip.C6I08, Araip.M7FAH, Araip.ZE4M6, Araip.R7H4U, Araip.KQB7B, Araip.A66K6, Araip.72A63, Araip.2WV30, Araip.20W9R, Araip.0RS31, Araip.BQL2U, Araip.3PJ33, Araip.2V326, Araip.HKY4A, Araip.06G7F, Araip.BY21E, Araip.74PVC, Araip.CK739, Araip.66MBX, Araip.J1M6A, Araip.3R88A, Araip.P3T9T,
Araip.UR5EQ, Araip.RG230, Araip.1G3ZP, Araip.A0AXY, Araip.JQ4TL, Araip.HC9B9, Araip.XJ0Z4, Araip.YIX0R, Araip.38LZ0, Araip.I94V5, Araip.12IR2, Araip.YN5F9, Araip.Y26QH, Araip.DRA2Q, Araip.KHE52, Araip.2ZN3C, Araip.2A8ZS, Araip.F1N88, Araip.18PWY, Araip.02980, Araip.970T6, Araip.G1K2Q, Araip.49M9V, Araip.YHZ7S, Araip.09B71,
Araip.XWH99, Araip.80B25, Araip.MJJ8M, Araip.KUX8J, Araip.D0W13, Araip.5SE4P, Araip.D5EUA, Araip.1SE0H, Araip.39X8H, Araip.8F18M, Araip.DM985, Araip.YFN5K, Araip.D8S2H, Araip.1ZZ8Q, Araip.XF159, Araip.318WG, Araip.ZHB13, Araip.C8XD3, Araip.74F08, Araip.R7K2T, Araip.7IG36, Araip.GVR73, Araip.VVJ9F, Araip.02BZC, Araip.CRZ51,
Araip.08Q1S, Araip.XB9J9, Araip.8Z53B, Araip.UV5AF, Araip.IGH4N, Araip.53C4X, Araip.14XRX, Araip.7KZ68, Araip.NW0WD, Araip.AWX8Y, Araip.GDB1C, Araip.D1U7M, Araip.SR2FY, Araip.FLA0E, Araip.A7YPK, Araip.9M15N, Araip.ZD01C, Araip.RT14Y, Araip.LBG1I, Araip.II3W5, Araip.WFV5Q, Araip.45GIV, Araip.DJZ2F, Araip.RZ7V8, Araip.NWG6J,
Araip.V805U, Araip.11TYZ, Araip.A5Z2M, Araip.I5TNM, Araip.KPA97, Araip.KXH1R, Araip.4E61M, Araip.L0PRC, Araip.ANL75, Araip.DDJ8Y, Araip.K9BQM, Araip.1J5NF, Araip.WJC4C, Araip.4KH5L, Araip.X3RA2, Araip.5HJ7H, Araip.DM1WM, Araip.YS8A5, Araip.A9H3K, Araip.FJG2S, Araip.90BCU, Araip.SD3NU, Araip.622ZX, Araip.8S6E6, Araip.Y99NT,
Araip.NG0MG, Araip.64YIE, Araip.UD2RB, Araip.HT0UB, Araip.S985N, Araip.W013V, Araip.I2MCD, Araip.28600, Araip.KF2FW, Araip.F3SVI, Araip.7JX0P, Araip.M4NX7, Araip.GN24H, Araip.LI1DI, Araip.C1EVE, Araip.A2UQA, Araip.R8Q9J, Araip.8T4WW, Araip.D9NVL, Araip.U7YYH, Araip.E23GM, Araip.LT49G, Araip.A830F, Araip.Z7AHD, Araip.T1644,
Araip.D7SMJ, Araip.GWH2N, Araip.V2QC7, Araip.FGM9R, Araip.NDM7B, Araip.BEB3B, Araip.C70U7, Araip.Y3R0X, Araip.ZJ8ZP, Araip.Y6RQP, Araip.W5ZI5, Araip.DSP0H, Araip.68P4Q, Araip.0F5DZ, Araip.NH1BG, Araip.WWE5Q, Araip.JZ1K9, Araip.15K52, Araip.G0GUG, Araip.HGD3E, Araip.8H2JA, Araip.VW462, Araip.NA2UP, Araip.65ILZ, Araip.IML8N,
Araip.1K4XV, Araip.QG2H7, Araip.2M20Z, Araip.75CSJ, Araip.0M43E, Araip.80R5B, Araip.S31HP, Araip.2D6F9, Araip.807EC, Araip.V1XCB, Araip.Q5431, Araip.7NN4K, Araip.GHK6Z, Araip.GJ5QE, Araip.21V2Q, Araip.0L6CE, Araip.C2IXB, Araip.P95A6, Araip.IND50, Araip.GB1UZ, Araip.VNH9W, Araip.H6BDK, Araip.8CB5H, Araip.I62ZT, Araip.79B36,
Araip.99MVS, Araip.25B03, Araip.65G3L, Araip.UJ6B2, Araip.85GZD, Araip.S4N03, Araip.LUZ5E, Araip.PD9M5, Araip.L41H9, Araip.3NC39, Araip.FW2CL, Araip.8WT36, Araip.E246G, Araip.3VS2F, Araip.5RN3L, Araip.ZP0K9, Araip.SD1KN, Araip.C5T09, Araip.S4N8U, Araip.M0S48, Araip.LZ9P5, Araip.KS91F, Araip.Z2GVC, Araip.J7I5Y, Araip.Z6BHD,
Araip.BVG6R, Araip.KX9AL, Araip.KLH55, Araip.433N9, Araip.E5CFM, Araip.28XCG, Araip.S8H7F, Araip.NR6HP, Araip.C57SI, Araip.FZ3D1, Araip.34GI7, Araip.C3VF2, Araip.LN5T7, Araip.3E86P, Araip.9HW4M, Araip.CG626, Araip.6FU1K, Araip.MAZ6C, Araip.G2GUM, Araip.60WFR, Araip.2R031, Araip.56M91, Araip.43HQK, Araip.R8R5W, Araip.SUJ0Y,
Araip.R4ECT, Araip.Z8XHF, Araip.7B62E, Araip.FVL5K, Araip.31H00, Araip.ETF0W, Araip.S3IU8, Araip.HMR15, Araip.E2PG2, Araip.M7KCZ, Araip.9AX2L, Araip.5012K, Araip.Q6406, Araip.H4V79, Araip.GYF30, Araip.36N3W, Araip.CK179, Araip.X85P0, Araip.K0UPW, Araip.SU28H, Araip.83ZMU, Araip.V57W5, Araip.U32YB, Araip.V0S9Z, Araip.RE7WG,
Araip.QNH2J, Araip.49GZ0, Araip.I7QC8, Araip.QYM9W, Araip.51DXI, Araip.V1CV3, Araip.L8K4F, Araip.Y00HL, Araip.JIJ0Q, Araip.9SE5V, Araip.X7U4U, Araip.LR9VJ, Araip.6A4TW, Araip.1N91A, Araip.XZ0LX, Araip.QJB99, Araip.MIQ0Q, Araip.HI36M, Araip.UX8V6, Araip.BI06T, Araip.VN33E, Araip.QT8AK, Araip.7A9DT, Araip.V5KI5, Araip.36J4Y,
Araip.YYL10, Araip.3SL7S, Araip.C1KC3, Araip.B5K62, Araip.HSJ2F, Araip.Z39NZ, Araip.2Z4SA, Araip.3PM5L, Araip.J64GZ, Araip.X4BWJ, Araip.007QB, Araip.7AY2C, Araip.52ZAW, Araip.JY0EG, Araip.B9BR3, Araip.SBB73, Araip.6D55B, Araip.Z60CR, Araip.NY7WK, Araip.GCJ0X, Araip.2A729, Araip.Q2RT5, Araip.A53CI, Araip.HTM7I, Araip.Y6W0P,
Araip.386PW, Araip.2E5U0, Araip.NE10L, Araip.75B8T, Araip.0P7C7, Araip.W7TM3, Araip.H8AK6, Araip.R5W4R, Araip.V3SK0, Araip.Q03WN, Araip.SP0SM, Araip.GHD8H, Araip.B8DGY, Araip.LQ35J, Araip.B0N45, Araip.S0CWL, Araip.I88R2, Araip.LGC2Q, Araip.WT0GZ, Araip.XP3B6, Araip.J1274, Araip.0GM4I, Araip.3V7F5, Araip.F0K9S, Araip.77CDS,
Araip.URC0Q, Araip.75MZ6, Araip.GY10R, Araip.ZL4W1, Araip.UNI94, Araip.B07N1, Araip.F92P4
